Lipids in Terasakiella pusilla DSM 6293
Subsystem of EMBL GEMs Terasakiella pusilla DSM 6293, a genome-scale metabolic model of Terasakiella pusilla DSM 6293. It holds 6 reactions and 3 genes.
The model file names no subsystems; reactions are grouped by the subsystem or pathway that their identifiers have in BiGG, VMH, KEGG or MetaCyc, so a group may be only a fragment of its pathway.

reaction | equation | compartment | EC | gene rule | PMID
Acetyl CoA C acyltransferase  decanoyl CoA | Acetyl-CoA + Decanoyl CoA <=> 3-Oxododecanoyl-CoA + Coenzyme A | cytosol | 2.3.1.16 | WP_028878881.1 | -
Acetyl CoA C acyltransferase  dodecanoyl CoA | Acetyl-CoA + Dodecanoyl CoA n C120CoA <=> 3-Oxotetradecanoyl-CoA + Coenzyme A | cytosol | - | WP_028878881.1 | -
Acyl CoA dehydrogenase  2 methylbutnoyl CoA | O2 + 2 2-Methylbutanoyl-CoA => 2 H2O + 2 Trans-2-Methylbut-2-enoyl-CoA | cytosol | 1.3.99.2 | WP_028878793.1 | -
Acyl CoA dehydrogenase  decanoyl CoA | Nicotinamide adenine dinucleotide + Decanoyl CoA <=> Trans-Dec-2-enoyl-CoA + H+ + Nicotinamide adenine dinucleotide - reduced | cytosol | 1.1.1, 1.3.99.3 | WP_028878793.1 | -
Acyl CoA dehydrogenase  dodecanoyl CoA | Nicotinamide adenine dinucleotide + Dodecanoyl CoA n C120CoA <=> H+ + Nicotinamide adenine dinucleotide - reduced + Trans Dodec 2 enoyl CoA | cytosol | - | WP_028878793.1 | -
3 hydroxyacyl CoA dehydrogenase | Nicotinamide adenine dinucleotide + 3-Hydroxy-2-methylpropanoate => H+ + Nicotinamide adenine dinucleotide - reduced + S Methylmalonate semialdehyde | cytosol | - | WP_028878882.1 | -